Fe-Mo cofactor biosynthesis in Pedobacter soli

Class: Cofactor biosynthesis. Proteins placed by automatic annotation (unreviewed entries).

Other members. Genes: SAMN04488024_10124 (A0A1G6I4F3)
